A KEGG organism pathway
Organism: Pigmentiphaga sp. H8 (Prokaryotes > Bacteria > Betaproteobacteria > Pigmentiphaga)
Derived from the reference map by orthology, which does not show that the pathway is active here.

[Reaction sequence 1]
Step 1: Phosphatidate => CDP-diacylglycerol. CTP + Phosphatidate <=> Diphosphate + CDP-diacylglycerol (R01799, EC 2.7.7.41). Catalysed by phosphatidate cytidylyltransferase: EGT29_14850.
Step 2: CDP-diacylglycerol => Phosphatidylserine. CDP-diacylglycerol + L-Serine <=> CMP + Phosphatidylserine (R01800, EC 2.7.8.8). Catalysed by CDP-diacylglycerol---serine O-phosphatidyltransferase: pssA (EGT29_17140).
Step 3: Phosphatidylserine => Phosphatidylethanolamine. Phosphatidylserine <=> Phosphatidylethanolamine + CO2 (R02055, EC 4.1.1.65). Catalysed by phosphatidylserine decarboxylase: psd (EGT29_13875).

[Further reactions]
* 1,2-Diacyl-sn-glycerol => Phosphatidate. ATP + 1,2-Diacyl-sn-glycerol <=> ADP + Phosphatidate (R02240, EC 2.7.1.107). Catalysed by diacylglycerol kinase (ATP): EGT29_22325.
* Phosphatidylcholine => Choline phosphate + 1,2-Diacyl-sn-glycerol. Phosphatidylcholine + H2O <=> 1,2-Diacyl-sn-glycerol + Choline phosphate (R01312, EC 3.1.4.3). Catalysed by phospholipase C: EGT29_00560.
* sn-Glycero-3-phosphocholine => sn-Glycerol 3-phosphate + Choline. sn-Glycero-3-phosphocholine + H2O <=> Choline + sn-Glycerol 3-phosphate (R01030, EC 3.1.4.46). Catalysed by glycerophosphoryl diester phosphodiesterase: EGT29_07275, EGT29_24470.
* 1-Acyl-sn-glycerol 3-phosphate => Phosphatidate. Phosphatidate + CoA <=> 1-Acyl-sn-glycerol 3-phosphate + Acyl-CoA (R02241, EC 2.3.1.51). Catalysed by 1-acyl-sn-glycerol-3-phosphate acyltransferase: EGT29_04600, EGT29_20500.
* sn-Glycerol 3-phosphate <=> Glycerone phosphate. sn-Glycerol 3-phosphate + FAD <=> Glycerone phosphate + FADH2 (R00848, EC 1.1.5.3). Catalysed by glycerol-3-phosphate dehydrogenase: EGT29_22865.
* sn-Glycerol 3-phosphate => 1-Acyl-sn-glycerol 3-phosphate. Acyl phosphate + sn-Glycerol 3-phosphate <=> 1-Acyl-sn-glycerol 3-phosphate + Orthophosphate (R12241, EC 2.3.1.275). Catalysed by acyl phosphate:glycerol-3-phosphate acyltransferase: plsY (EGT29_19750).
* Phosphatidylethanolamine => Ethanolamine phosphate + 1,2-Diacyl-sn-glycerol. Phosphatidylethanolamine + H2O <=> 1,2-Diacyl-sn-glycerol + Ethanolamine phosphate (R02052, EC 3.1.4.3). Catalysed by phospholipase C: EGT29_00560.
* sn-Glycero-3-phosphoethanolamine => Ethanolamine + sn-Glycerol 3-phosphate. sn-Glycero-3-phosphoethanolamine + H2O <=> Ethanolamine + sn-Glycerol 3-phosphate (R01470, EC 3.1.4.46). Catalysed by glycerophosphoryl diester phosphodiesterase: EGT29_07275, EGT29_24470.
* CDP-diacylglycerol => Phosphatidylglycerophosphate. CDP-diacylglycerol + sn-Glycerol 3-phosphate <=> CMP + Phosphatidylglycerophosphate (R01801, EC 2.7.8.5). Catalysed by CDP-diacylglycerol---glycerol-3-phosphate 3-phosphatidyltransferase: pgsA (EGT29_15775).
* Phosphatidylglycerophosphate => Phosphatidylglycerol. Phosphatidylglycerophosphate + H2O <=> Phosphatidylglycerol + Orthophosphate (R02029, EC 3.1.3.27). Catalysed by phosphatidylglycerophosphatase A: EGT29_22370.
* Phosphatidylglycerol => 1,2-Diacyl-sn-glycerol + 1,2-Diacyl-sn-glycerol. Phosphatidylglycerol + H2O <=> 1,2-Diacyl-sn-glycerol + sn-Glycerol 3-phosphate (R02027, EC 3.1.4.3). Catalysed by phospholipase C: EGT29_00560.
* Phosphatidylglycerol => Cardiolipin. 2 Phosphatidylglycerol <=> Cardiolipin + Glycerol (R07390, EC 2.7.8.-). Catalysed by cardiolipin synthase A/B: cls (EGT29_09685), clsB (EGT29_16225), EGT29_17410, cls (EGT29_26120).
* Phosphatidylglycerol => Cardiolipin. Phosphatidylglycerol + Phosphatidylethanolamine <=> Cardiolipin + Ethanolamine (R11062, EC 2.7.8.-). Catalysed by cardiolipin synthase C: EGT29_08465.

[Compounds on the reference map, across all species]
Acyl-CoA; L-Serine; Acetaldehyde; sn-Glycerol 3-phosphate; Glycerone phosphate; Choline; Phosphatidylcholine; Ethanolamine; CDP-diacylglycerol; CDP-choline; Phosphatidylglycerol; Ethanolamine phosphate; Phosphatidylethanolamine; Phosphatidate; CDP-glycerol; CDP-ethanolamine; Choline phosphate; sn-Glycerol 1-phosphate; 1,2-Diacyl-sn-glycerol; sn-Glycero-3-phosphocholine; 1-Acyl-sn-glycerol 3-phosphate; 1-Phosphatidyl-D-myo-inositol; N-Methylethanolamine phosphate; sn-Glycero-3-phosphoethanolamine; Phosphatidyl-N-methylethanolamine; Acetylcholine; Phosphatidylserine; Acylglycerone phosphate; 1-Acylglycerophosphoinositol; L-Serine-phosphoethanolamine; Phosphatidylglycerophosphate; 2-Acyl-sn-glycerol 3-phosphate; 1-Acyl-sn-glycero-3-phosphocholine; 2-Acyl-sn-glycero-3-phosphocholine; Phosphatidyl-N-dimethylethanolamine; 1-Acyl-sn-glycero-3-phosphoethanolamine; 3-(O-Geranylgeranyl)-sn-glycerol 1-phosphate; 2,3-Bis-(O-geranylgeranyl)-sn-glycerol 1-phosphate; 2-Acyl-sn-glycero-3-phosphoethanolamine; 2-Acyl-sn-glycero-3-phosphoserine; Aminoacyl-phosphatidylglycerol; Cardiolipin; Triethanolamine; Diethanolamine; Phosphodimethylethanolamine; CDP-2,3-bis-(O-geranylgeranyl)-sn-glycerol; 1-Acyl-sn-glycero-3-phosphoserine; 1-Acyl-sn-glycero-3-phosphoglycerol; Monolysocardiolipin; Diacylglycerylhomoserine; Diacylglyceryl-N,N,N-trimethylhomoserine; 2,3-Bis-(O-geranylgeranyl)-sn-glycero-1-phospho-L-serine; 2,3-Bis-(O-phytanyl)-sn-glycerol 1-phosphate; Heptaprenylglyceryl phosphate; Heptaprenylglycerol; Diacetylheptaprenylglycerol

Name of this pathway: Glycerophospholipid metabolism - Pigmentiphaga sp. H8
KEGG pathway pig00564
Class: Metabolism > Lipid metabolism

[Modules complete in this genome]
* Phosphatidylethanolamine (PE) biosynthesis, PA => PS => PE (M00093)

[Related pathways]
* Glycolysis / Gluconeogenesis; Glycine, serine and threonine metabolism; Glycerolipid metabolism; Inositol phosphate metabolism; Pyruvate metabolism
